Pathway: Sulfur relay system - Francisella adeliensis
KEGG pathway fad04122
Organism: Francisella adeliensis (Prokaryotes > Bacteria > other Gammaproteobacteria > Francisella)
Genes are placed on KEGG's reference pathway by orthology. The organism may not use every step.
Class: Genetic Information Processing > Folding, sorting and degradation

Interactions and regulation (reference wiring, genes placed by orthology):
* Key: -> activation, -| inhibition, => induced expression, =| repressed expression, --- binding, -+- dissociation, ..> indirect effect, -/- lost interaction, ... state change.
* CDH04_03075 [iscS]/CDH04_04230 [iscS] -> CDH04_05980 [tusA]
* CDH04_07470 [tusE] -> CDH04_01145 [mnmA]/CDH04_05985 [mnmA] (binding/association)

Genes:
* CDH04_03075: hypothetical protein [K04487; EC 2.8.1.7]
* CDH04_04230: IscS subfamily cysteine desulfurase [K04487; EC 2.8.1.7]
* CDH04_05980: recombinase [K04085; EC 2.8.1.-]
* CDH04_07470: sulfurtransferase TusE [K11179; EC 2.8.1.-]
* CDH04_01145: tRNA 2-thiouridine(34) synthase MnmA [K00566; EC 2.8.1.13]
* CDH04_05985: tRNA (5-methylaminomethyl-2-thiouridylate)-methyltransferase [K00566; EC 2.8.1.13]
* thiS (CDH04_08665): thiamine biosynthesis protein ThiS [K03154]
